Secondary metabolism > phenolics > flavonoid biosynthesis > polyketide/acetate pathway > hydroxyacyl-CoA dehydrogenase (HCD)
Chenopodium quinoa, MapMan bin assignment (MapMan store resource 546)

Identifier: 9.2.2.1.2
Parent bin: Secondary metabolism > phenolics > flavonoid biosynthesis > polyketide/acetate pathway

Genes assigned to this bin (1):
- aur62000258-ra
